Pyrimidine biosynthesis in Qingshengfaniella alkalisoli LN3S51

Genome GCF_007855645.1 (Alphaproteobacteria); 10 of 10 orthologous groups present.

- PyrB, Asparta (COG0540; Hte carbamoyltransferase, catalytic subunit): FPZ52_RS02305 (WP_146363319.1, 316 aa)
- PyrC, Dihydroorotase (COG0418; EC 3.5.2.3): FPZ52_RS04530 (WP_146364115.1, 346 aa)
- AllB, Dihydroorotase (COG0044; EC 3.5.2.3): FPZ52_RS02295 (WP_146363315.1, 422 aa), FPZ52_RS12540 (WP_168201348.1, 164 aa), FPZ52_RS15305 (WP_146366495.1, 455 aa), FPZ52_RS18420 (WP_146367051.1, 484 aa)
- PyrD, Dihydroorotate dehydrogenase (COG0167; EC 1.3.5.2): FPZ52_RS02225 (WP_146363291.1, 357 aa), FPZ52_RS06880 (WP_146364756.1, 315 aa), FPZ52_RS18435 (WP_146367054.1, 434 aa)
- PyrE, Orotate phosphoribosyltransferase (COG0461; EC 2.4.2.10): FPZ52_RS04520 (WP_146364111.1, 225 aa), FPZ52_RS06870 (WP_146364755.1, 232 aa)
- PyrF, Orotidine-5'-phosphate decarboxylase (COG0284; EC 4.1.1.23): FPZ52_RS00210 (WP_205758594.1, 240 aa)
- Adk, Adenylate kinase (COG0563; EC 2.7.4.3): FPZ52_RS00905 (WP_146362827.1, 214 aa), FPZ52_RS08815 (WP_146365089.1, 179 aa)
- PyrH, Uridylate kinase (COG0528; EC 2.7.4.22): FPZ52_RS06640 (WP_146364716.1, 244 aa)
- Ndk, Nucleoside diphosphate kinase (COG0105; EC 2.7.4.6): FPZ52_RS03145 (WP_146363620.1, 140 aa)
- PyrG, CTP synthase (UTP-ammonia lyase) (COG0504; EC 6.3.4.2): FPZ52_RS08115 (WP_146364969.1, 547 aa)
